Organism: Salvia bowleyana
Source: MapMan bin assignment (PLAZA 5.0)

Polypeptide (6):
SalBow6G6817, SalBow6G6888, SalBow3G2584, SalBow3G0941, SalBow7G3677, SalBow7G1520

Receptor (29):
SalBow1G0163, SalBow1G0544, SalBow1G0595, SalBow1G2343, SalBow1G2710, SalBow1G2972, SalBow1G5311, SalBow1G5705, SalBow1G6517, SalBow1G6605, SalBow1G6824, SalBow1G7746, SalBow1G8363, SalBow1G8364, SalBow1G8532, SalBow1G8573, SalBow1G8604, SalBow1G8696, SalBow2G2249, SalBow3G1553, SalBow5G1127, SalBow5G1167, SalBow5G1919, SalBow5G2479, SalBow5G3270,
SalBow5G3765, SalBow5G4619, SalBow5G5521, SalBow7G3323

MapMan bin: Phytohormone action > signalling peptides > CRP (cysteine-rich-peptide) category > RALF/RALFL-peptide activity
Identifier: 11.10.2.4
Parent bin: Phytohormone action > signalling peptides > CRP (cysteine-rich-peptide) category
Child terms with annotated genes: Phytohormone action > signalling peptides > CRP (cysteine-rich-peptide) category > RALF/RALFL-peptide activity > RALF/RALFL-precursor polypeptide (6); Phytohormone action > signalling peptides > CRP (cysteine-rich-peptide) category > RALF/RALFL-peptide activity > RALF-peptide receptor (CrRLK1L) (29)
